MapMan bin: Vesicle trafficking > anterograde trafficking > vesicle tethering > TRAPP-I tethering complex > component TRAPPC4/TRS23
Species: Arabidopsis thaliana
Database: MapMan bin assignment (MapMan store resource 532)
Identifier: 22.1.3.1.4
Parent bin: Vesicle trafficking > anterograde trafficking > vesicle tethering > TRAPP-I tethering complex

Genes assigned to this bin (1):
- AT5G02280 (SNARE-like superfamily protein)
